MapMan bin: Carbohydrate metabolism > oxidative pentose phosphate pathway > non-oxidative phase
Species: Erigeron canadensis
Database: MapMan bin assignment (PLAZA 5.0)
Identifier: 3.9.2
Parent bin: Carbohydrate metabolism > oxidative pentose phosphate pathway
Child terms with annotated genes: Carbohydrate metabolism > oxidative pentose phosphate pathway > non-oxidative phase > ribose 5-phosphate isomerase (4); Carbohydrate metabolism > oxidative pentose phosphate pathway > non-oxidative phase > ribulose-phosphate 3-epimerase (1); Carbohydrate metabolism > oxidative pentose phosphate pathway > non-oxidative phase > transketolase (2); Carbohydrate metabolism > oxidative pentose phosphate pathway > non-oxidative phase > transaldolase (1)

Carbohydrate metabolism > oxidative pentose phosphate pathway > non-oxidative phase > ribose 5-phosphate isomerase (4):
ECA233G3687, ECA232G3192, ECA233G2989, ECA232G0896

Carbohydrate metabolism > oxidative pentose phosphate pathway > non-oxidative phase > ribulose-phosphate 3-epimerase (1):
- ECA232G1712

Carbohydrate metabolism > oxidative pentose phosphate pathway > non-oxidative phase > transketolase (2):
- ECA233G5874
- ECA236G3299

Carbohydrate metabolism > oxidative pentose phosphate pathway > non-oxidative phase > transaldolase (1):
- ECA246G0169
